Gut microbiome atlas model msp_0911: Valine, leucine and isoleucine biosynthesis
Organism: unclassified Clostridiales 4 (metagenomic species pangenome msp_0911)
5 reactions.
The model file names no subsystems; reactions are grouped by the subsystem or pathway that their identifiers have in BiGG, VMH, KEGG or MetaCyc, so a group may be only a fragment of its pathway.

- H2O + Acetyl-CoA + 3-Methyl-2-oxobutanoate → CoA + H+ + 2-Isopropylmalate in the cytosol. 3-Carboxy-3-hydroxy-4-methylpentanoate 3-methyl-2-oxobutanoate-lyase (EC 2.3.3.13, 4.1.3.12), no gene assigned.
- NADPH + H+ + 2-Oxo-3-hydroxyisovalerate → NADP + 2,3-Dihydroxy-isovalerate in the cytosol. (R)-2,3-Dihydroxy-3-methylbutanoate:NADP+ oxidoreductase (EC 1.1.1.86), no gene assigned.
- Pyruvate + H+ + 2-Oxobutyrate → CO2 + 2-Aceto-2-hydroxybutanoate in the cytosol. 2-aceto-2-hydroxybutanoate synthase (EC 4.1.3.18), no gene assigned.
- 2-Aceto-2-hydroxybutanoate ⇌ (R)-3-Hydroxy-3-methyl-2-oxopentanoate in the cytosol. (S)-2-Aceto-2-hydroxybutanoate:NADP+ oxidoreductase (isomerizing) (EC 1.1.1.86, 5.4.99.3), no gene assigned.
- NADPH + H+ + (R)-3-Hydroxy-3-methyl-2-oxopentanoate → NADP + 2,3-Dihydroxy-3-methylvalerate in the cytosol. (R)-2,3-Dihydroxy-3-methylpentanoate:NADP+ oxidoreductase (EC 1.1.1.86), no gene assigned.